Cellular respiration > oxidative phosphorylation > NADH dehydrogenase complex > non-core modules
Chenopodium quinoa, MapMan bin assignment (PLAZA 5.0)

Identifier: 2.4.1.4
Parent bin: Cellular respiration > oxidative phosphorylation > NADH dehydrogenase complex
Child terms with annotated genes: Cellular respiration > oxidative phosphorylation > NADH dehydrogenase complex > non-core modules > alpha subcomplex (20); Cellular respiration > oxidative phosphorylation > NADH dehydrogenase complex > non-core modules > carbonic anhydrase component (gamma-CA) (4); Cellular respiration > oxidative phosphorylation > NADH dehydrogenase complex > non-core modules > component CAL (2); Cellular respiration > oxidative phosphorylation > NADH dehydrogenase complex > non-core modules > beta subcomplex (17); Cellular respiration > oxidative phosphorylation > NADH dehydrogenase complex > non-core modules > component NduFS4 (2); Cellular respiration > oxidative phosphorylation > NADH dehydrogenase complex > non-core modules > component NduFS5 (1); Cellular respiration > oxidative phosphorylation > NADH dehydrogenase complex > non-core modules > component NduFS6 (2); Cellular respiration > oxidative phosphorylation > NADH dehydrogenase complex > non-core modules > component NDUFC1 (2); Cellular respiration > oxidative phosphorylation > NADH dehydrogenase complex > non-core modules > component NDUFC2 (2); Cellular respiration > oxidative phosphorylation > NADH dehydrogenase complex > non-core modules > component P1 (2); Cellular respiration > oxidative phosphorylation > NADH dehydrogenase complex > non-core modules > component P2 (2)

Cellular respiration > oxidative phosphorylation > NADH dehydrogenase complex > non-core modules > alpha subcomplex (20):
LOC110721411 LOC110714445 LOC110735116 LOC110728026 AUR62022250 LOC110730679 LOC110727153 LOC110718369 LOC110717646 AUR62028171 LOC110689700 LOC110692487 AUR62031965 AUR62006451 AUR62035909 LOC110738962 LOC110720268 LOC110714339 AUR62042115 AUR62016412

Cellular respiration > oxidative phosphorylation > NADH dehydrogenase complex > non-core modules > carbonic anhydrase component (gamma-CA) (4):
LOC110685820, LOC110682514, LOC110682513, LOC110685821

Cellular respiration > oxidative phosphorylation > NADH dehydrogenase complex > non-core modules > component CAL (2):
- AUR62029587
- AUR62038855

Cellular respiration > oxidative phosphorylation > NADH dehydrogenase complex > non-core modules > beta subcomplex (17):
AUR62007498, AUR62010388, LOC110706954, AUR62017789, AUR62040659, AUR62017658, AUR62024379, LOC110702886, AUR62020709, AUR62025859, LOC110686838, LOC110681886, AUR62015196, LOC110707225, AUR62032483, AUR62028015, AUR62016830

Cellular respiration > oxidative phosphorylation > NADH dehydrogenase complex > non-core modules > component NduFS4 (2):
LOC110695504, LOC110696606

Cellular respiration > oxidative phosphorylation > NADH dehydrogenase complex > non-core modules > component NduFS5 (1):
AUR62015428

Cellular respiration > oxidative phosphorylation > NADH dehydrogenase complex > non-core modules > component NduFS6 (2):
AUR62002062, AUR62028176

Cellular respiration > oxidative phosphorylation > NADH dehydrogenase complex > non-core modules > component NDUFC1 (2):
LOC110731751, LOC110714237

Cellular respiration > oxidative phosphorylation > NADH dehydrogenase complex > non-core modules > component NDUFC2 (2):
AUR62040995, AUR62042809

Cellular respiration > oxidative phosphorylation > NADH dehydrogenase complex > non-core modules > component P1 (2):
LOC110682782, AUR62022358

Cellular respiration > oxidative phosphorylation > NADH dehydrogenase complex > non-core modules > component P2 (2):
- LOC110684237 (uncharacterized protein At2g27730, mitochondrial-like)
- LOC110684631 (uncharacterized protein At2g27730, mitochondrial-like)
